Mycobacterium intracellulare S2-11
==================================

Carbohydrate-active enzymes of this genome, by CAZy family (locus or protein name [GenBank protein]).
Taxonomy ID: 1767
Lineage: cellular organisms; Bacteria; Bacillati; Actinomycetota; Actinomycetes; Mycobacteriales; Mycobacteriaceae; Mycobacterium; Mycobacterium avium complex (MAC)
Glycoside Hydrolases (GH) in 43 proteins; GlycosylTransferases (GT) in 56 proteins; Carbohydrate Esterases (CE) in 20 proteins; Carbohydrate-Binding Modules (CBM) in 5 proteins

GH3
  KN252_23815 [UQB92164.1]
  KN252_24210 [UQB92237.1]
GH5
  KN252_01475 [UQB92711.1]
  KN252_11240 [UQB94872.1]
GH6
  KN252_01455 [UQB92710.1]
GH13
  KN252_15095 (TreY) [UQB90615.1]
  KN252_13205 [UQB90274.1]
  KN252_07245 [UQB93740.1]
  KN252_08080 [UQB93883.1]
  KN252_24725 (TreS) [UQB92330.1]
  KN252_008080 [UQB93883.2]
GH15
  KN252_14520 [UQB90514.1]
  KN252_08460 [UQB93949.1]
  KN252_008460 [UQB93949.2]
GH16
  KN252_12815 [UQB90205.1]
  KN252_23445 [UQB92095.1]
GH38
  KN252_21780 [UQB91798.1]
GH57
  KN252_18350 [UQB91195.1]
GH65
  KN252_20930 [UQB91643.1]
GH76
  KN252_23165 [UQB92047.1]
GH77
  KN252_13645 (MalQ) [UQB90357.1]
GH92
  KN252_21970 [UQB91830.1]
GH172
  KN252_01630 [UQB94698.1]
GH178
  KN252_12780 [UQB90199.1]
GH183
  KN252_05040 [UQB93344.1]
  KN252_01775 [UQB92763.1]
GHnc
  KN252_12765 [UQB90196.1]
  KN252_13110 [UQB90257.1]
  KN252_02965 [UQB94719.1]
  KN252_18035 [UQB94994.1]
  KN252_06720 [UQB93646.1]
  KN252_05710 [UQB94772.1]
  KN252_04835 [UQB93308.1]
  KN252_07765 [UQB93832.1]
  KN252_12440 [UQB94640.1]
  KN252_05620 [UQB93446.1]
  KN252_08190 [UQB93898.1]
  KN252_25275 [UQB95127.1]
  KN252_018035 [UQB94994.2]
GT1
  KN252_15365 [UQB90664.1]
  KN252_15340 [UQB90660.1]
  KN252_12730 [UQB90189.1]
  KN252_15360 [UQB90663.1]
  KN252_17135 [UQB90977.1]
  KN252_18450 [UQB91213.1]
  KN252_05540 (fragment) [UQB93431.1]
  KN252_06030 [UQB93520.1]
  KN252_05535 (fragment) [UQB93430.1]
GT2
  KN252_15315 [UQB90657.1]
  KN252_15285 [UQB90651.1]
  KN252_22210 [UQB91874.1]
  KN252_01090 [UQB92647.1]
  KN252_22935 [UQB92005.1]
  KN252_12080 [UQB94578.1]
  KN252_21595 (MftF) [UQB91761.1]
  KN252_20270 [UQB91529.1]
  KN252_02205 [UQB92837.1]
  KN252_01235 [UQB92671.1]
GT4
  KN252_12770 [UQB90197.1]
  KN252_16345 [UQB90838.1]
  KN252_22115 [UQB91857.1]
  KN252_22500 (MshA) [UQB91928.1]
  KN252_04265 [UQB93202.1]
  KN252_19370 [UQB91363.1]
  KN252_11465 (PimB) [UQB94469.1]
  KN252_23960 [UQB92190.1]
  KN252_05510 [UQB93425.1]
  KN252_06655 (GlgA) [UQB93634.1]
  KN252_18355 [UQB95000.1]
  KN252_10790 [UQB94352.1]
GT20
  KN252_02895 [UQB92968.1]
GT28
  KN252_11615 (MurG) [UQB94495.1]
GT35
  KN252_07250 (GlgP) [UQB93741.1]
GT39
  KN252_05455 [UQB94767.1]
GT51
  KN252_01990 (Pona2) [UQB92802.1]
  KN252_00355 [UQB92512.1]
GT53
  KN252_01175 [UQB92660.1]
  KN252_01170 (EmbB) [UQB94692.1]
  KN252_01195 [UQB92664.1]
  KN252_001170 (EmbB) [UQB94692.2]
GT81
  KN252_06635 [UQB93630.1]
GT83
  KN252_14730 [UQB90551.1]
  KN252_23440 [UQB92094.1]
GT85
  KN252_01200 [UQB92665.1]
GT87
  KN252_06395 [UQB93587.1]
  KN252_11500 [UQB94475.1]
GT89
  KN252_01105 [UQB94689.1]
  KN252_001105 (AftB) [UQB94689.2]
GT119
  KN252_11610 (FtsW) [UQB94494.1]
  KN252_00105 [UQB92466.1]
GTnc
  KN252_16780 (AftC) [UQB90912.1]
  KN252_04255 [UQB93200.1]
  KN252_05545 [UQB94770.1]
GTnc+GT4
  KN252_05550 [UQB93432.1]
CE1
  KN252_13100 [UQB90256.1]
  KN252_03925 [UQB93145.1]
  KN252_24710 [UQB92327.1]
  KN252_01115 [UQB94690.1]
  KN252_01110 [UQB92650.1]
CE4
  KN252_05995 [UQB93513.1]
CE5
  KN252_12790 [UQB90201.1]
  KN252_12675 [UQB90178.1]
  KN252_21175 [UQB91685.1]
  KN252_10960 [UQB94383.1]
  KN252_12540 [UQB94904.1]
  KN252_21180 [UQB95064.1]
  KN252_20585 [UQB95050.1]
  KN252_24910 [UQB92361.1]
  KN252_12515 [UQB94901.1]
  KN252_01660 [UQB92745.1]
  KN252_021180 [UQB95064.2]
CE9
  KN252_20710 (NagA) [UQB91606.1]
CE14
  KN252_05940 (McA) [UQB93503.1]
  KN252_06450 (MshB) [UQB93597.1]
CBM2
  KN252_12470 [UQB94645.1]
CBM48+GH13
  KN252_15090 (GlgX) [UQB90614.1]
  KN252_15100 (TreZ) [UQB90616.1]
  KN252_19505 (GlgX) [UQB91387.1]
  KN252_07240 (GlgB) [UQB93739.1]